# Fatty acid biosynthesis - Candidatus Liberibacter asiaticus psy62
KEGG pathway las00061
Organism: Candidatus Liberibacter asiaticus psy62 (Prokaryotes > Bacteria > Alphaproteobacteria > Liberibacter)
Projected from a reference pathway through KEGG orthologs, so not all of it need apply to this organism.
Class: Metabolism > Lipid metabolism

Fatty acid biosynthesis, elongation (module M00083, complete in this genome):
1) Acetyl-[acyl-carrier protein] + Malonyl-[acyl-carrier protein] => Acetoacetyl-[acp]. Acetyl-[acyl-carrier protein] + Malonyl-[acyl-carrier protein] <=> Acetoacetyl-[acp] + CO2 + Acyl-carrier protein (R04355, EC 2.3.1.179, 2.3.1.41). Catalysed by 3-oxoacyl-[acyl-carrier-protein] synthase I: fabB (CLIBASIA_01730); 3-oxoacyl-[acyl-carrier-protein] synthase II: CLIBASIA_02100.
2) Acetoacetyl-[acp] <=> (3R)-3-Hydroxybutanoyl-[acyl-carrier protein]. (3R)-3-Hydroxybutanoyl-[acyl-carrier protein] + NADP+ <=> Acetoacetyl-[acp] + NADPH + H+ (R04533, EC 1.1.1.100). Catalysed by 3-oxoacyl-[acyl-carrier protein] reductase: CLIBASIA_02110.
3) (3R)-3-Hydroxybutanoyl-[acyl-carrier protein] <=> But-2-enoyl-[acyl-carrier protein]. (3R)-3-Hydroxybutanoyl-[acyl-carrier protein] <=> But-2-enoyl-[acyl-carrier protein] + H2O (R04428, EC 4.2.1.59). Catalysed by 3-hydroxyacyl-[acyl-carrier protein] dehydratase / trans-2-decenoyl-[acyl-carrier protein] isomerase: fabA (CLIBASIA_01725); 3-hydroxyacyl-[acyl-carrier-protein] dehydratase: fabZ (CLIBASIA_03305).
4) But-2-enoyl-[acyl-carrier protein] <=> Butyryl-[acp]. Butyryl-[acp] + NAD+ <=> But-2-enoyl-[acyl-carrier protein] + NADH + H+ (R04429, EC 1.3.1.9). Catalysed by enoyl-[acyl-carrier protein] reductase I: fabI (CLIBASIA_01735), CLIBASIA_05365. Alternatively: Butyryl-[acp] + NADP+ <=> But-2-enoyl-[acyl-carrier protein] + NADPH + H+ (R04430, EC 1.3.1.10). Catalysed by enoyl-[acyl-carrier protein] reductase I: fabI, CLIBASIA_05365.
5) Butyryl-[acp] + Malonyl-[acyl-carrier protein] => 3-Oxohexanoyl-[acp]. Butyryl-[acp] + Malonyl-[acyl-carrier protein] <=> 3-Oxohexanoyl-[acp] + CO2 + Acyl-carrier protein (R04952, EC 2.3.1.179, 2.3.1.41). Catalysed by 3-oxoacyl-[acyl-carrier-protein] synthase I: fabB; 3-oxoacyl-[acyl-carrier-protein] synthase II: CLIBASIA_02100.
6) 3-Oxohexanoyl-[acp] <=> (3R)-3-Hydroxyhexanoyl-[acyl-carrier protein]. (3R)-3-Hydroxyhexanoyl-[acyl-carrier protein] + NADP+ <=> 3-Oxohexanoyl-[acp] + NADPH + H+ (R04953, EC 1.1.1.100). Catalysed by 3-oxoacyl-[acyl-carrier protein] reductase: CLIBASIA_02110.
7) (3R)-3-Hydroxyhexanoyl-[acyl-carrier protein] <=> trans-Hex-2-enoyl-[acp]. (3R)-3-Hydroxyhexanoyl-[acyl-carrier protein] <=> trans-Hex-2-enoyl-[acp] + H2O (R04954, EC 4.2.1.59). Catalysed by 3-hydroxyacyl-[acyl-carrier protein] dehydratase / trans-2-decenoyl-[acyl-carrier protein] isomerase: fabA; 3-hydroxyacyl-[acyl-carrier-protein] dehydratase: fabZ.
8) trans-Hex-2-enoyl-[acp] <=> Hexanoyl-[acp]. Hexanoyl-[acp] + NAD+ <=> trans-Hex-2-enoyl-[acp] + NADH + H+ (R04955, EC 1.3.1.9). Catalysed by enoyl-[acyl-carrier protein] reductase I: fabI, CLIBASIA_05365. Alternatively: Hexanoyl-[acp] + NADP+ <=> trans-Hex-2-enoyl-[acp] + NADPH + H+ (R04956, EC 1.3.1.10). Catalysed by enoyl-[acyl-carrier protein] reductase I: fabI, CLIBASIA_05365.
9) Hexanoyl-[acp] + Malonyl-[acyl-carrier protein] => 3-Oxooctanoyl-[acp]. Hexanoyl-[acp] + Malonyl-[acyl-carrier protein] <=> 3-Oxooctanoyl-[acp] + CO2 + Acyl-carrier protein (R04957, EC 2.3.1.179, 2.3.1.41). Catalysed by 3-oxoacyl-[acyl-carrier-protein] synthase I: fabB; 3-oxoacyl-[acyl-carrier-protein] synthase II: CLIBASIA_02100.
10) 3-Oxooctanoyl-[acp] <=> (3R)-3-Hydroxyoctanoyl-[acyl-carrier protein]. (3R)-3-Hydroxyoctanoyl-[acyl-carrier protein] + NADP+ <=> 3-Oxooctanoyl-[acp] + NADPH + H+ (R04536, EC 1.1.1.100). Catalysed by 3-oxoacyl-[acyl-carrier protein] reductase: CLIBASIA_02110.
11) (3R)-3-Hydroxyoctanoyl-[acyl-carrier protein] <=> trans-Oct-2-enoyl-[acp]. (3R)-3-Hydroxyoctanoyl-[acyl-carrier protein] <=> trans-Oct-2-enoyl-[acp] + H2O (R04537, EC 4.2.1.59). Catalysed by 3-hydroxyacyl-[acyl-carrier protein] dehydratase / trans-2-decenoyl-[acyl-carrier protein] isomerase: fabA; 3-hydroxyacyl-[acyl-carrier-protein] dehydratase: fabZ.
12) trans-Oct-2-enoyl-[acp] <=> Octanoyl-[acp]. Octanoyl-[acp] + NAD+ <=> trans-Oct-2-enoyl-[acp] + NADH + H+ (R04958, EC 1.3.1.9). Catalysed by enoyl-[acyl-carrier protein] reductase I: fabI, CLIBASIA_05365. Alternatively: Octanoyl-[acp] + NADP+ <=> trans-Oct-2-enoyl-[acp] + NADPH + H+ (R04959, EC 1.3.1.10). Catalysed by enoyl-[acyl-carrier protein] reductase I: fabI, CLIBASIA_05365.
13) Octanoyl-[acp] + Malonyl-[acyl-carrier protein] => 3-Oxodecanoyl-[acp]. Octanoyl-[acp] + Malonyl-[acyl-carrier protein] <=> 3-Oxodecanoyl-[acp] + CO2 + Acyl-carrier protein (R04960, EC 2.3.1.179, 2.3.1.41). Catalysed by 3-oxoacyl-[acyl-carrier-protein] synthase I: fabB; 3-oxoacyl-[acyl-carrier-protein] synthase II: CLIBASIA_02100.
14) 3-Oxodecanoyl-[acp] <=> (3R)-3-Hydroxydecanoyl-[acyl-carrier protein]. (3R)-3-Hydroxydecanoyl-[acyl-carrier protein] + NADP+ <=> 3-Oxodecanoyl-[acp] + NADPH (R04534, EC 1.1.1.100). Catalysed by 3-oxoacyl-[acyl-carrier protein] reductase: CLIBASIA_02110.
15) (3R)-3-Hydroxydecanoyl-[acyl-carrier protein] <=> trans-Dec-2-enoyl-[acp]. (3R)-3-Hydroxydecanoyl-[acyl-carrier protein] <=> trans-Dec-2-enoyl-[acp] + H2O (R04535, EC 4.2.1.59). Catalysed by 3-hydroxyacyl-[acyl-carrier protein] dehydratase / trans-2-decenoyl-[acyl-carrier protein] isomerase: fabA; 3-hydroxyacyl-[acyl-carrier-protein] dehydratase: fabZ.
16) trans-Dec-2-enoyl-[acp] <=> Decanoyl-[acp]. Decanoyl-[acp] + NAD+ <=> trans-Dec-2-enoyl-[acp] + NADH + H+ (R04961, EC 1.3.1.9). Catalysed by enoyl-[acyl-carrier protein] reductase I: fabI, CLIBASIA_05365. Alternatively: Decanoyl-[acp] + NADP+ <=> trans-Dec-2-enoyl-[acp] + NADPH + H+ (R04962, EC 1.3.1.10). Catalysed by enoyl-[acyl-carrier protein] reductase I: fabI, CLIBASIA_05365.
17) Decanoyl-[acp] + Malonyl-[acyl-carrier protein] => 3-Oxododecanoyl-[acp]. Decanoyl-[acp] + Malonyl-[acyl-carrier protein] <=> 3-Oxododecanoyl-[acp] + CO2 + Acyl-carrier protein (R04963, EC 2.3.1.179, 2.3.1.41). Catalysed by 3-oxoacyl-[acyl-carrier-protein] synthase I: fabB; 3-oxoacyl-[acyl-carrier-protein] synthase II: CLIBASIA_02100.
18) 3-Oxododecanoyl-[acp] <=> (3R)-3-Hydroxydodecanoyl-[acyl-carrier protein]. (3R)-3-Hydroxydodecanoyl-[acyl-carrier protein] + NADP+ <=> 3-Oxododecanoyl-[acp] + NADPH + H+ (R04964, EC 1.1.1.100). Catalysed by 3-oxoacyl-[acyl-carrier protein] reductase: CLIBASIA_02110.
19) (3R)-3-Hydroxydodecanoyl-[acyl-carrier protein] <=> trans-Dodec-2-enoyl-[acp]. (3R)-3-Hydroxydodecanoyl-[acyl-carrier protein] <=> trans-Dodec-2-enoyl-[acp] + H2O (R04965, EC 4.2.1.59). Catalysed by 3-hydroxyacyl-[acyl-carrier protein] dehydratase / trans-2-decenoyl-[acyl-carrier protein] isomerase: fabA; 3-hydroxyacyl-[acyl-carrier-protein] dehydratase: fabZ.
20) trans-Dodec-2-enoyl-[acp] <=> Dodecanoyl-[acyl-carrier protein]. Dodecanoyl-[acyl-carrier protein] + NAD+ <=> trans-Dodec-2-enoyl-[acp] + NADH + H+ (R04724, EC 1.3.1.9). Catalysed by enoyl-[acyl-carrier protein] reductase I: fabI, CLIBASIA_05365. Alternatively: Dodecanoyl-[acyl-carrier protein] + NADP+ <=> trans-Dodec-2-enoyl-[acp] + NADPH + H+ (R04725, EC 1.3.1.10). Catalysed by enoyl-[acyl-carrier protein] reductase I: fabI, CLIBASIA_05365.
21) Dodecanoyl-[acyl-carrier protein] + Malonyl-[acyl-carrier protein] => 3-Oxotetradecanoyl-[acp]. Dodecanoyl-[acyl-carrier protein] + Malonyl-[acyl-carrier protein] <=> 3-Oxotetradecanoyl-[acp] + CO2 + Acyl-carrier protein (R04726, EC 2.3.1.179, 2.3.1.41). Catalysed by 3-oxoacyl-[acyl-carrier-protein] synthase I: fabB; 3-oxoacyl-[acyl-carrier-protein] synthase II: CLIBASIA_02100.
22) 3-Oxotetradecanoyl-[acp] <=> (3R)-3-Hydroxytetradecanoyl-[acyl-carrier protein]. (3R)-3-Hydroxytetradecanoyl-[acyl-carrier protein] + NADP+ <=> 3-Oxotetradecanoyl-[acp] + NADPH + H+ (R04566, EC 1.1.1.100). Catalysed by 3-oxoacyl-[acyl-carrier protein] reductase: CLIBASIA_02110.
23) (3R)-3-Hydroxytetradecanoyl-[acyl-carrier protein] <=> trans-Tetradec-2-enoyl-[acp]. (3R)-3-Hydroxytetradecanoyl-[acyl-carrier protein] <=> trans-Tetradec-2-enoyl-[acp] + H2O (R04568, EC 4.2.1.59). Catalysed by 3-hydroxyacyl-[acyl-carrier protein] dehydratase / trans-2-decenoyl-[acyl-carrier protein] isomerase: fabA; 3-hydroxyacyl-[acyl-carrier-protein] dehydratase: fabZ.
24) trans-Tetradec-2-enoyl-[acp] <=> Tetradecanoyl-[acp]. Tetradecanoyl-[acp] + NAD+ <=> trans-Tetradec-2-enoyl-[acp] + NADH + H+ (R04966, EC 1.3.1.9). Catalysed by enoyl-[acyl-carrier protein] reductase I: fabI, CLIBASIA_05365. Alternatively: Tetradecanoyl-[acp] + NADP+ <=> trans-Tetradec-2-enoyl-[acp] + NADPH + H+ (R04967, EC 1.3.1.10). Catalysed by enoyl-[acyl-carrier protein] reductase I: fabI, CLIBASIA_05365.
25) Tetradecanoyl-[acp] + Malonyl-[acyl-carrier protein] => 3-Oxohexadecanoyl-[acp]. Tetradecanoyl-[acp] + Malonyl-[acyl-carrier protein] <=> 3-Oxohexadecanoyl-[acp] + CO2 + Acyl-carrier protein (R04968, EC 2.3.1.179, 2.3.1.41). Catalysed by 3-oxoacyl-[acyl-carrier-protein] synthase I: fabB; 3-oxoacyl-[acyl-carrier-protein] synthase II: CLIBASIA_02100.
26) 3-Oxohexadecanoyl-[acp] <=> (3R)-3-Hydroxypalmitoyl-[acyl-carrier protein]. (3R)-3-Hydroxypalmitoyl-[acyl-carrier protein] + NADP+ <=> 3-Oxohexadecanoyl-[acp] + NADPH + H+ (R04543, EC 1.1.1.100). Catalysed by 3-oxoacyl-[acyl-carrier protein] reductase: CLIBASIA_02110.
27) (3R)-3-Hydroxypalmitoyl-[acyl-carrier protein] <=> trans-Hexadec-2-enoyl-[acp]. (3R)-3-Hydroxypalmitoyl-[acyl-carrier protein] <=> trans-Hexadec-2-enoyl-[acp] + H2O (R04544, EC 4.2.1.59). Catalysed by 3-hydroxyacyl-[acyl-carrier protein] dehydratase / trans-2-decenoyl-[acyl-carrier protein] isomerase: fabA; 3-hydroxyacyl-[acyl-carrier-protein] dehydratase: fabZ.
28) trans-Hexadec-2-enoyl-[acp] <=> Hexadecanoyl-[acp]. Hexadecanoyl-[acp] + NAD+ <=> trans-Hexadec-2-enoyl-[acp] + NADH + H+ (R04969, EC 1.3.1.9). Catalysed by enoyl-[acyl-carrier protein] reductase I: fabI, CLIBASIA_05365. Alternatively: Hexadecanoyl-[acp] + NADP+ <=> trans-Hexadec-2-enoyl-[acp] + NADPH + H+ (R04970, EC 1.3.1.10). Catalysed by enoyl-[acyl-carrier protein] reductase I: fabI, CLIBASIA_05365.

Fatty acid biosynthesis, initiation (module M00082, complete in this genome):
1) Acetyl-CoA <=> Malonyl-CoA. ATP + Acetyl-CoA + HCO3- <=> ADP + Orthophosphate + Malonyl-CoA (R00742, EC 6.4.1.2). Catalysed by acetyl-CoA carboxylase, biotin carboxylase subunit: CLIBASIA_00765; acetyl-CoA carboxylase carboxyl transferase subunit alpha: accA (CLIBASIA_02375); acetyl-CoA carboxylase carboxyl transferase subunit beta: accD (CLIBASIA_03555); acetyl-CoA carboxylase biotin carboxyl carrier protein: accB (CLIBASIA_00760).
2) Malonyl-CoA => Malonyl-[acyl-carrier protein]. Malonyl-CoA + Acyl-carrier protein <=> CoA + Malonyl-[acyl-carrier protein] (R01626, EC 2.3.1.39). Catalysed by [acyl-carrier-protein] S-malonyltransferase: CLIBASIA_02115.
3) From the substrate of step 1: Acetyl-CoA => Acetyl-[acyl-carrier protein]. Reaction R01624. No gene is listed for this step.
4) Acetyl-[acyl-carrier protein] + Malonyl-[acyl-carrier protein] => Acetoacetyl-[acp]. Reaction R04355 (fabB, CLIBASIA_02100), as in step 1 of module M00083.
  Alternative to steps 3-4: Acetyl-CoA + Malonyl-[acyl-carrier protein] => Acetoacetyl-[acp]. Acetyl-CoA + Malonyl-[acyl-carrier protein] <=> Acetoacetyl-[acp] + CoA + CO2 (R10707, EC 2.3.1.180). Catalysed by 3-oxoacyl-[acyl-carrier-protein] synthase III: CLIBASIA_01880, fabH (CLIBASIA_01920).

Further reactions:
  Acyl-[acyl-carrier protein] + Malonyl-[acyl-carrier protein] => 3-Oxoacyl-[acyl-carrier protein]. Acyl-[acyl-carrier protein] + Malonyl-[acyl-carrier protein] <=> 3-Oxoacyl-[acyl-carrier protein] + CO2 + Acyl-carrier protein (R02768, EC 2.3.1.179, 2.3.1.41). Catalysed by 3-oxoacyl-[acyl-carrier-protein] synthase I: fabB; 3-oxoacyl-[acyl-carrier-protein] synthase II: CLIBASIA_02100.
  3-Oxoacyl-[acyl-carrier protein] <=> (3R)-3-Hydroxyacyl-[acyl-carrier protein]. (3R)-3-Hydroxyacyl-[acyl-carrier protein] + NADP+ <=> 3-Oxoacyl-[acyl-carrier protein] + NADPH + H+ (R02767, EC 1.1.1.100). Catalysed by 3-oxoacyl-[acyl-carrier protein] reductase: CLIBASIA_02110.
  (3R)-3-Hydroxyacyl-[acyl-carrier protein] <=> trans-2,3-Dehydroacyl-[acyl-carrier protein]. (3R)-3-Hydroxyacyl-[acyl-carrier protein] <=> trans-2,3-Dehydroacyl-[acyl-carrier protein] + H2O (R10208, EC 4.2.1.59). Catalysed by 3-hydroxyacyl-[acyl-carrier protein] dehydratase / trans-2-decenoyl-[acyl-carrier protein] isomerase: fabA; 3-hydroxyacyl-[acyl-carrier-protein] dehydratase: fabZ.
  trans-2,3-Dehydroacyl-[acyl-carrier protein] <=> Acyl-[acyl-carrier protein]. Acyl-[acyl-carrier protein] + NAD+ <=> trans-2,3-Dehydroacyl-[acyl-carrier protein] + NADH + H+ (R01403, EC 1.3.1.9). Catalysed by enoyl-[acyl-carrier protein] reductase I: fabI, CLIBASIA_05365.
  trans-2,3-Dehydroacyl-[acyl-carrier protein] <=> Acyl-[acyl-carrier protein]. Acyl-[acyl-carrier protein] + NADP+ <=> trans-2,3-Dehydroacyl-[acyl-carrier protein] + NADPH + H+ (R01404, EC 1.3.1.10). Catalysed by enoyl-[acyl-carrier protein] reductase I: fabI, CLIBASIA_05365.
  Hexadecanoyl-[acp] + Malonyl-[acyl-carrier protein] => 3-Oxostearoyl-[acp]. Hexadecanoyl-[acp] + Malonyl-[acyl-carrier protein] <=> 3-Oxostearoyl-[acp] + Acyl-carrier protein + CO2 (R07762, EC 2.3.1.179, 2.3.1.41). Catalysed by 3-oxoacyl-[acyl-carrier-protein] synthase I: fabB; 3-oxoacyl-[acyl-carrier-protein] synthase II: CLIBASIA_02100.
  3-Oxostearoyl-[acp] <=> (3R)-3-Hydroxyoctadecanoyl-[acyl-carrier protein]. 3-Oxostearoyl-[acp] + NADPH + H+ <=> (3R)-3-Hydroxyoctadecanoyl-[acyl-carrier protein] + NADP+ (R07763, EC 1.1.1.100). Catalysed by 3-oxoacyl-[acyl-carrier protein] reductase: CLIBASIA_02110.
  (3R)-3-Hydroxyoctadecanoyl-[acyl-carrier protein] <=> (2E)-Octadecenoyl-[acp]. (3R)-3-Hydroxyoctadecanoyl-[acyl-carrier protein] <=> (2E)-Octadecenoyl-[acp] + H2O (R07764, EC 2.3.1.-, 4.2.1.-). Catalysed by 3-hydroxyacyl-[acyl-carrier-protein] dehydratase: fabZ.
  (2E)-Octadecenoyl-[acp] <=> Octadecanoyl-[acyl-carrier protein]. (2E)-Octadecenoyl-[acp] + NADH + H+ <=> Octadecanoyl-[acyl-carrier protein] + NAD+ (R07765, EC 1.3.1.9). Catalysed by enoyl-[acyl-carrier protein] reductase I: fabI, CLIBASIA_05365.
  trans-Dec-2-enoyl-[acp] <=> cis-Dec-3-enoyl-[acp] (R07639, EC 5.3.3.14). Catalysed by 3-hydroxyacyl-[acyl-carrier protein] dehydratase / trans-2-decenoyl-[acyl-carrier protein] isomerase: fabA.

Other genes on the map:
  acpP (CLIBASIA_02105): acyl carrier protein [K02078]

Compounds on the reference map, across all species:
Acetyl-CoA; Malonyl-CoA; Palmitoyl-CoA; Acyl-[acyl-carrier protein]; Acyl-carrier protein; Hexadecanoic acid; Malonate; Long-chain fatty acid; 3-Oxoacyl-[acyl-carrier protein]; trans-2,3-Dehydroacyl-[acyl-carrier protein]; (9Z)-Octadecenoic acid; Oleoyl-[acyl-carrier protein]; Malonyl-[acyl-carrier protein]; (3R)-3-Hydroxyacyl-[acyl-carrier protein]; Octadecanoic acid; Decanoic acid; Dodecanoic acid; Long-chain acyl-CoA; Acetyl-[acyl-carrier protein]; Octadecanoyl-[acyl-carrier protein]; cis-Dec-3-enoyl-[acp]; But-2-enoyl-[acyl-carrier protein]; (3R)-3-Hydroxybutanoyl-[acyl-carrier protein]; (3R)-3-Hydroxydecanoyl-[acyl-carrier protein]; (3R)-3-Hydroxyoctanoyl-[acyl-carrier protein]; (3R)-3-Hydroxypalmitoyl-[acyl-carrier protein]; (3R)-3-Hydroxytetradecanoyl-[acyl-carrier protein]; Dodecanoyl-[acyl-carrier protein]; Acetoacetyl-[acp]; Butyryl-[acp]; 3-Oxohexanoyl-[acp]; (3R)-3-Hydroxyhexanoyl-[acyl-carrier protein]; trans-Hex-2-enoyl-[acp]; Hexanoyl-[acp]; 3-Oxooctanoyl-[acp]; trans-Oct-2-enoyl-[acp]; Octanoyl-[acp]; 3-Oxodecanoyl-[acp]; trans-Dec-2-enoyl-[acp]; Decanoyl-[acp]; 3-Oxododecanoyl-[acp]; (3R)-3-Hydroxydodecanoyl-[acyl-carrier protein]; trans-Dodec-2-enoyl-[acp]; 3-Oxotetradecanoyl-[acp]; trans-Tetradec-2-enoyl-[acp]; Tetradecanoyl-[acp]; 3-Oxohexadecanoyl-[acp]; trans-Hexadec-2-enoyl-[acp]; Hexadecanoyl-[acp]; Octanoic acid; Tetradecanoic acid; (9Z)-Hexadecenoic acid; 3-Oxostearoyl-[acp]; (3R)-3-Hydroxyoctadecanoyl-[acyl-carrier protein]; (2E)-Octadecenoyl-[acp]; Hexadecenoyl-[acyl-carrier protein]; Long-chain acyl-[acyl-carrier protein]; n-7 Unsaturated acyl-[acyl-carrier protein]

Modules complete in this genome:
  Fatty acid biosynthesis, initiation (M00082)
  Fatty acid biosynthesis, elongation (M00083)

Related pathways:
  Citrate cycle (TCA cycle); Glycerolipid metabolism; Glycerophospholipid metabolism; Pyruvate metabolism; Lipoic acid metabolism
